A KEGG organism pathway
Organism: Marinovum algicola (Prokaryotes > Bacteria > Alphaproteobacteria > Marinovum)
Genes are placed on KEGG's reference pathway by orthology. The organism may not use every step.

[Reaction sequence 1]
1. Acetyl-CoA + Oxaloacetate <=> Citrate. Citrate + CoA <=> Acetyl-CoA + H2O + Oxaloacetate (R00351, EC 2.3.3.1, 2.3.3.5). Catalysed by citrate synthase: MALG_03295, MALG_03762, MALG_03790, MALG_02053.
2. Citrate <=> Isocitrate. Citrate <=> cis-Aconitate + H2O (R01325, EC 4.2.1.3). Catalysed by aconitate hydratase: MALG_01334. Then: Isocitrate <=> cis-Aconitate + H2O (R01900, EC 4.2.1.3). Catalysed by aconitate hydratase: MALG_01334. Alternatively: Citrate <=> Isocitrate (R01324, EC 4.2.1.3). Catalysed by aconitate hydratase: MALG_01334.
3. Isocitrate => 2-Oxoglutarate. Isocitrate + NADP+ <=> Oxalosuccinate + NADPH + H+ (R01899, EC 1.1.1.42). Catalysed by isocitrate dehydrogenase: MALG_00033, MALG_01921. Then: Oxalosuccinate <=> 2-Oxoglutarate + CO2 (R00268, EC 1.1.1.42). Catalysed by isocitrate dehydrogenase: MALG_00033, MALG_01921. Alternatively: Isocitrate + NADP+ <=> 2-Oxoglutarate + CO2 + NADPH + H+ (R00267, EC 1.1.1.42). Catalysed by isocitrate dehydrogenase: MALG_00033, MALG_01921.
4. 2-Oxoglutarate + Enzyme N6-(lipoyl)lysine => [Dihydrolipoyllysine-residue succinyltransferase] S-succinyldihydrolipoyllysine. 2-Oxoglutarate + Thiamin diphosphate <=> 3-Carboxy-1-hydroxypropyl-ThPP + CO2 (R00621, EC 1.2.4.2). Catalysed by 2-oxoglutarate dehydrogenase E1 component: MALG_02751. Then: 3-Carboxy-1-hydroxypropyl-ThPP + Enzyme N6-(lipoyl)lysine <=> [Dihydrolipoyllysine-residue succinyltransferase] S-succinyldihydrolipoyllysine + Thiamin diphosphate (R03316, EC 1.2.4.2). Catalysed by 2-oxoglutarate dehydrogenase E1 component: MALG_02751. Alternatively: 2-Oxoglutarate + Enzyme N6-(lipoyl)lysine <=> [Dihydrolipoyllysine-residue succinyltransferase] S-succinyldihydrolipoyllysine + CO2 (R01700, EC 1.2.4.2). Catalysed by 2-oxoglutarate dehydrogenase E1 component: MALG_02751.
5. [Dihydrolipoyllysine-residue succinyltransferase] S-succinyldihydrolipoyllysine <=> Succinyl-CoA + Enzyme N6-(dihydrolipoyl)lysine. Succinyl-CoA + Enzyme N6-(dihydrolipoyl)lysine <=> CoA + [Dihydrolipoyllysine-residue succinyltransferase] S-succinyldihydrolipoyllysine (R02570, EC 2.3.1.61). Catalysed by 2-oxoglutarate dehydrogenase E2 component (dihydrolipoamide succinyltransferase): MALG_02752.
6. Enzyme N6-(dihydrolipoyl)lysine <=> Enzyme N6-(lipoyl)lysine. Enzyme N6-(dihydrolipoyl)lysine + NAD+ <=> Enzyme N6-(lipoyl)lysine + NADH + H+ (R07618, EC 1.8.1.4). Catalysed by dihydrolipoyl dehydrogenase: MALG_04601, MALG_02054, MALG_00276, MALG_02755, MALG_01015.
7. Succinyl-CoA <=> Succinate. ATP + Succinate + CoA <=> ADP + Orthophosphate + Succinyl-CoA (R00405, EC 6.2.1.5). Catalysed by succinyl-CoA synthetase alpha subunit: MALG_02750; succinyl-CoA synthetase beta subunit: MALG_02749.
8. Succinate <=> Fumarate. Quinone + Succinate <=> Hydroquinone + Fumarate (R02164, EC 1.3.5.1). Catalysed by succinate dehydrogenase flavoprotein subunit: MALG_02739; succinate dehydrogenase iron-sulfur subunit: MALG_02736; succinate dehydrogenase cytochrome b subunit: MALG_02741; succinate dehydrogenase membrane anchor subunit: MALG_02740.
9. Fumarate <=> (S)-Malate. (S)-Malate <=> Fumarate + H2O (R01082, EC 4.2.1.2). Catalysed by fumarate hydratase, class II: MALG_01910.
10. (S)-Malate <=> Oxaloacetate. (S)-Malate + NAD+ <=> Oxaloacetate + NADH + H+ (R00342, EC 1.1.1.37). Catalysed by malate dehydrogenase: MALG_02748.

[Reaction sequence 2]
1. Pyruvate + Thiamin diphosphate => 2-(alpha-Hydroxyethyl)thiamine diphosphate. Pyruvate + Thiamin diphosphate <=> 2-(alpha-Hydroxyethyl)thiamine diphosphate + CO2 (R00014, EC 1.2.4.1). Catalysed by pyruvate dehydrogenase E1 component subunit alpha: MALG_02097; pyruvate dehydrogenase E1 component subunit beta: MALG_02099; pyruvate dehydrogenase E1 component: MALG_01013.
2. 2-(alpha-Hydroxyethyl)thiamine diphosphate + Enzyme N6-(lipoyl)lysine <=> [Dihydrolipoyllysine-residue acetyltransferase] S-acetyldihydrolipoyllysine + Thiamin diphosphate (R03270, EC 1.2.4.1). Catalysed by pyruvate dehydrogenase E1 component subunit alpha: MALG_02097; pyruvate dehydrogenase E1 component subunit beta: MALG_02099; pyruvate dehydrogenase E1 component: MALG_01013.
3. [Dihydrolipoyllysine-residue acetyltransferase] S-acetyldihydrolipoyllysine <=> Acetyl-CoA + Enzyme N6-(dihydrolipoyl)lysine. Acetyl-CoA + Enzyme N6-(dihydrolipoyl)lysine <=> CoA + [Dihydrolipoyllysine-residue acetyltransferase] S-acetyldihydrolipoyllysine (R02569, EC 2.3.1.12). Catalysed by pyruvate dehydrogenase E2 component (dihydrolipoyllysine-residue acetyltransferase): MALG_02101, MALG_01014.
  Alternative to steps 1-3: Pyruvate => Acetyl-CoA. Pyruvate + CoA + NAD+ <=> Acetyl-CoA + CO2 + NADH + H+ (R00209, EC 1.2.1.104). Catalysed by pyruvate dehydrogenase E1 component subunit alpha: MALG_02097; pyruvate dehydrogenase E1 component subunit beta: MALG_02099; pyruvate dehydrogenase E1 component: MALG_01013; dihydrolipoyl dehydrogenase: MALG_04601, MALG_02054, MALG_00276, MALG_02755, MALG_01015; pyruvate dehydrogenase E2 component (dihydrolipoyllysine-residue acetyltransferase): MALG_02101, MALG_01014.
4. Enzyme N6-(dihydrolipoyl)lysine <=> Enzyme N6-(lipoyl)lysine. Reaction R07618 (MALG_04601, MALG_02054, MALG_00276, MALG_02755, MALG_01015), as in step 6 of reaction sequence 1.

[Further reactions]
  Oxaloacetate => Phosphoenolpyruvate. ATP + Oxaloacetate <=> ADP + Phosphoenolpyruvate + CO2 (R00341, EC 4.1.1.49). Catalysed by phosphoenolpyruvate carboxykinase (ATP): MALG_02922.
  Pyruvate => Oxaloacetate. ATP + Pyruvate + HCO3- <=> ADP + Orthophosphate + Oxaloacetate (R00344, EC 6.4.1.1). Catalysed by pyruvate carboxylase: MALG_00150.

The pathway described above: Citrate cycle (TCA cycle) - Marinovum algicola
KEGG pathway malg00020
Class: Metabolism > Carbohydrate metabolism

[Modules complete in this genome]
  Citrate cycle, first carbon oxidation, oxaloacetate => 2-oxoglutarate (M00010)
  Citrate cycle, second carbon oxidation, 2-oxoglutarate => oxaloacetate (M00011)
  Gluconeogenesis, oxaloacetate => fructose-6P (M00003)
  Citrate cycle (TCA cycle, Krebs cycle) (M00009)
  Pyruvate oxidation, pyruvate => acetyl-CoA (M00307)
